# Phosphonate and phosphinate metabolism - Enterobacter hormaechei subsp. hormaechei
KEGG pathway eclz00440
Organism: Enterobacter hormaechei subsp. hormaechei (Prokaryotes > Bacteria > Enterobacteria > Enterobacter)
The steps and any description are KEGG's general ones. This genome's genes are matched to them by orthology.
Class: Metabolism > Metabolism of other amino acids

[Reactions]
  Methylphosphonate => alpha-D-Ribose 1-methylphosphonate 5-triphosphate. ATP + Methylphosphonate <=> alpha-D-Ribose 1-methylphosphonate 5-triphosphate + Adenine (R10185, EC 2.7.8.37). Catalysed by alpha-D-ribose 1-methylphosphonate 5-triphosphate synthase subunit PhnL: LI64_01910; alpha-D-ribose 1-methylphosphonate 5-triphosphate synthase subunit PhnI: LI64_01925; alpha-D-ribose 1-methylphosphonate 5-triphosphate synthase subunit PhnH: phnH (LI64_01930); alpha-D-ribose 1-methylphosphonate 5-triphosphate synthase subunit PhnG: LI64_01935.
  alpha-D-Ribose 1-methylphosphonate 5-triphosphate => alpha-D-Ribose 1-methylphosphonate 5-phosphate. alpha-D-Ribose 1-methylphosphonate 5-triphosphate + H2O <=> alpha-D-Ribose 1-methylphosphonate 5-phosphate + Diphosphate (R10186, EC 3.6.1.63). Catalysed by alpha-D-ribose 1-methylphosphonate 5-triphosphate diphosphatase: LI64_01905.
  alpha-D-Ribose 1-methylphosphonate 5-phosphate => Methane + alpha-D-Ribose 1,2-cyclic phosphate 5-phosphate. alpha-D-Ribose 1-methylphosphonate 5-phosphate + S-Adenosyl-L-methionine + Reduced acceptor <=> alpha-D-Ribose 1,2-cyclic phosphate 5-phosphate + Methane + L-Methionine + 5'-Deoxyadenosine + Acceptor (R10204, EC 4.7.1.1). Catalysed by alpha-D-ribose 1-methylphosphonate 5-phosphate C-P lyase: LI64_01920.
  alpha-D-Ribose 1,2-cyclic phosphate 5-phosphate => D-Ribose 1,5-bisphosphate. alpha-D-Ribose 1,2-cyclic phosphate 5-phosphate + H2O <=> D-Ribose 1,5-bisphosphate (R10205, EC 3.1.4.55). Catalysed by phosphoribosyl 1,2-cyclic phosphate phosphodiesterase: phnP (LI64_01890).
  2-Aminoethylphosphonate => 2-Acetamidoethylphosphonate. Acetyl-CoA + 2-Aminoethylphosphonate <=> 2-Acetamidoethylphosphonate + CoA (R11479, EC 2.3.1.280). Catalysed by (aminoalkyl)phosphonate N-acetyltransferase / [protein]-L-lysine N-acetyltransferase: LI64_01895.
